Gut microbiome atlas model msp_0509: Chloroalkane and chloroalkene degradation
Organism: Evtepia gabavorus (metagenomic species pangenome msp_0509)
5 reactions.
The model file names no subsystems; reactions are grouped by the subsystem or pathway that their identifiers have in BiGG, VMH, KEGG or MetaCyc, so a group may be only a fragment of its pathway.

- H2O + NAD + 2-Chloroethanal → NADH + 2 H+ + Chloroacetic acid in the cytosol. Chloroacetaldehyde:NAD+ oxidoreductase (EC 1.2.1.3), no gene assigned.
- NAD + trans-3-Chloro-2-propene-1-ol ⇌ NADH + H+ + 3-Chloroallyl aldehyde in the cytosol. trans-3-Chloro-2-propene-1-ol:NAD+ oxidoreductase (EC 1.1.1.1), no gene assigned.
- H2O + 3-Chloroallyl aldehyde → 3 H+ + trans-3-Chloroacrylic acid in the cytosol. rxn03552 (EC 1.2.1.3), no gene assigned.
- NAD + cis-3-Chloro-2-propene-1-ol ⇌ NADH + H+ + cis-3-Chloroallyl aldehyde in the cytosol. cis-3-Chloro-2-propene-1-ol:NAD+ oxidoreductase (EC 1.1.1.1), no gene assigned.
- H2O + cis-3-Chloroallyl aldehyde → 3 H+ + cis-3-Chloroacrylic acid in the cytosol. rxn06890 (EC 1.2.1.3), no gene assigned.